L-leucine biosynthesis in Nocardioides agri

Class: Amino-acid biosynthesis. Proteins placed by automatic annotation (unreviewed entries).

Sub-pathway: L-leucine from 3-methyl-2-oxobutanoate
Step 1 of 4: 2-isopropylmalate synthase (EC 2.3.3.13). Genes: leuA (GON03_00390, A0A6L6XKJ9)
  3-methyl-2-oxobutanoate + acetyl-CoA + H2O = (2S)-2-isopropylmalate + CoA + H(+) [RHEA:21524]
Step 2 of 4: 3-isopropylmalate dehydratase (EC 4.2.1.33). Genes: leuC (GON03_04180, A0A6L6XNQ1), leuD (GON03_04175, A0A6L6XP64)
  (2R,3S)-3-isopropylmalate = (2S)-2-isopropylmalate [RHEA:32287]
Step 3 of 4: 3-isopropylmalate dehydrogenase (EC 1.1.1.85). Genes: leuB (GON03_04350, A0A6L6XME3)
  (2R,3S)-3-isopropylmalate + NAD(+) = 4-methyl-2-oxopentanoate + CO2 + NADH [RHEA:32271]
Step 4 of 4: branched-chain-amino-acid transaminase (EC 2.6.1.42). Genes: GON03_04345 (A0A6L6XN70)
  L-isoleucine + 2-oxoglutarate = (S)-3-methyl-2-oxopentanoate + L-glutamate [RHEA:24801]
  L-valine + 2-oxoglutarate = 3-methyl-2-oxobutanoate + L-glutamate [RHEA:24813]
  L-leucine + 2-oxoglutarate = 4-methyl-2-oxopentanoate + L-glutamate [RHEA:18321]
